Organism: Hordeum vulgare
Source: MapMan bin assignment (PLAZA 5.0)

Genes assigned to this bin (2):
- Horvu_MOREX_2H01G066000
- Horvu_MOREX_4H01G106300

MapMan bin: RNA processing > RNA 5'-end capping > mRNA capping enzyme
Identifier: 16.1.1
Parent bin: RNA processing > RNA 5'-end capping
